Organism: Thermochromatium tepidum ATCC 43061. Proteins placed by automatic annotation (unreviewed entries).

Sub-pathway: sulfite from sulfate
Step 1 of 3: sulfate adenylyltransferase (EC 2.7.7.4). Genes: sat (E6P07_06905, A0A6I6EBN5)
  sulfate + ATP + H(+) = adenosine 5'-phosphosulfate + diphosphate [RHEA:18133]
Step 2 of 3: adenylyl-sulfate kinase (EC 2.7.1.25). Genes: cysC (E6P07_06860, A0A6I6EHH5)
  adenosine 5'-phosphosulfate + ATP = 3'-phosphoadenylyl sulfate + ADP + H(+) [RHEA:24152]

Pathway: hydrogen sulfide biosynthesis (sulfur metabolism) in Thermochromatium tepidum ATCC 43061.
